Pathway: Folate transport and metabolism - Metallosphaera hakonensis JCM 8857 = DSM 7519
KEGG pathway mhk04981
Organism: Metallosphaera hakonensis JCM 8857 = DSM 7519 (Prokaryotes > Archaea > Thermoproteota > Metallosphaera)
Genes are placed on KEGG's reference pathway by orthology. The organism may not use every step.
Class: Organismal Systems > Digestive system

Genes:
* DFR87_01555: 5-formyltetrahydrofolate cyclo-ligase [K01934; EC 6.3.3.2]
* DFR87_10470: aminotransferase class I/II-fold pyridoxal phosphate-dependent enzyme [K00600; EC 2.1.2.1]
